EMBL GEMs Parapedobacter indicus RK1: Central Metabolism
Organism: Parapedobacter indicus RK1
5 reactions and 10 genes.
The model file names no subsystems; reactions are grouped by the subsystem or pathway that their identifiers have in BiGG, VMH, KEGG or MetaCyc, so a group may be only a fragment of its pathway.

1. Glycerol-3-phosphate dehydrogenase (FAD), EC 1.1.99.5
   FAD + Glycerol 3-phosphate => Dihydroxyacetone phosphate + FADH2  (cytosol)
   Genes: WP_090623636.1 or WP_090625749.1

2. Isobutyryl-CoA mutase, EC 5.4.99.13
   Butanoyl-CoA <=> Isobutyryl-CoA  (cytosol)

3. Inositol 2-dehydrogenase, EC 1.1.1.18
   Myo-Inositol + NAD+ => H+ + NADH + 2-Inosose  (cytosol)
   Genes: WP_090626209.1 or WP_090627271.1 or WP_090627827.1

4. 3-oxoacid CoA-transferase (Succinyl-CoA: acetoacetate), EC 2.8.3.5
   Acetoacetate + Succinyl-CoA => Acetoacetyl-CoA + Succinate  (cytosol)
   Genes: WP_090626575.1 or WP_090626576.1 or (WP_090626575.1 and WP_090626576.1)

5. Fumarate reductase / succinate dehydrogenase (irreversible) (periplasmic, membrane potential dissipating)
   Menaquinone 8 [cytosol] + Succinate [cytosol] + 2 H+ [periplasm] => Fumarate [cytosol] + 2 H+ [cytosol] + Menaquinol 8 [cytosol]
   Genes: WP_090628226.1 and WP_090628463.1 and WP_090632363.1